Organism: Rugosimonospora africana. Proteins placed by automatic annotation (unreviewed entries).

Other members. Genes: Raf01_64130 (A0A8J3QXB0)

Pathway: mycobactin biosynthesis (siderophore biosynthesis) in Rugosimonospora africana.
